Organism: Oryza glaberrima
Source: PlantRegMap
Method: promoter motif matches that lie in conserved elements or pass the FunTFBS conservation filter

Targets with a functional binding site (FunTFBS) (6):
EPlOGLG00000002616, EPlOGLG00000008277, EPlOGLG00000020412, EPlOGLG00000035168, EPlOGLG00000040756, ORGLA07G0210900

Targets with a motif in a conserved element (53):
EPlOGLG00000001050, EPlOGLG00000001440, EPlOGLG00000001619, EPlOGLG00000003003, EPlOGLG00000003009, EPlOGLG00000004330, EPlOGLG00000004647, EPlOGLG00000006944, EPlOGLG00000007954, EPlOGLG00000009232, EPlOGLG00000009679, EPlOGLG00000011146, EPlOGLG00000020113, EPlOGLG00000020331, EPlOGLG00000020513, EPlOGLG00000020944, EPlOGLG00000021706, EPlOGLG00000021936, EPlOGLG00000022146, EPlOGLG00000024322, EPlOGLG00000028166, EPlOGLG00000028622, EPlOGLG00000029091, EPlOGLG00000030116, EPlOGLG00000039545,
EPlOGLG00000039754, ORGLA01G0089500, ORGLA01G0092400, ORGLA01G0150800, ORGLA01G0258900, ORGLA01G0383600, ORGLA02G0229300, ORGLA03G0014800, ORGLA03G0313000, ORGLA03G0396500, ORGLA04G0173800, ORGLA04G0223600, ORGLA04G0236000, ORGLA05G0188300, ORGLA06G0207100, ORGLA06G0209200, ORGLA06G0209300, ORGLA06G0266300, ORGLA07G0021800, ORGLA07G0081900, ORGLA07G0221800, ORGLA08G0144700, ORGLA10G0013800, ORGLA10G0089800, ORGLA10G0123600,
ORGLA10G0156500, ORGLA11G0044800, ORGLA11G0194600

Regulon: ORGLA03G0152400 targets
